Organism: Kocuria sediminis. Proteins placed by automatic annotation (unreviewed entries).

Sub-pathway: FMN from riboflavin (ATP route)
Step 1 of 1: riboflavin kinase (EC 2.7.1.26); FAD synthase (EC 2.7.7.2). Genes: GMA12_10730 (A0A6N8GRY6)
  riboflavin + ATP = FMN + ADP + H(+) [RHEA:14357]
  FMN + ATP + H(+) = FAD + diphosphate [RHEA:17237]

Pathway: FMN biosynthesis (cofactor biosynthesis) in Kocuria sediminis.
